UDP-N-acetyl-alpha-D-glucosamine biosynthesis in Gluconobacter aidae

Class: Nucleotide-sugar biosynthesis. Proteins placed by automatic annotation (unreviewed entries).

Sub-pathway: UDP-N-acetyl-alpha-D-glucosamine from N-acetyl-alpha-D-glucosamine 1-phosphate
Step 1 of 1: UDP-N-acetylglucosamine diphosphorylase (EC 2.7.7.23); glucosamine-1-phosphate N-acetyltransferase (EC 2.3.1.157). Genes: glmU (GFJ39_01095, A0A7X1SMN8)
  N-acetyl-alpha-D-glucosamine 1-phosphate + UTP + H(+) = UDP-N-acetyl-alpha-D-glucosamine + diphosphate [RHEA:13509]
  alpha-D-glucosamine 1-phosphate + acetyl-CoA = N-acetyl-alpha-D-glucosamine 1-phosphate + CoA + H(+) [RHEA:13725]
